Peptidoglycan recycling in Samsonia erythrinae

Class: Cell wall biogenesis. Proteins placed by automatic annotation (unreviewed entries).

Member: N-acetylglucosamine kinase (EC 2.7.1.59). Genes: nagK (EDC54_10353, A0A4V2VTG5)
  N-acetyl-D-glucosamine + ATP = N-acetyl-D-glucosamine 6-phosphate + ADP + H(+) [RHEA:17417]
Member: anhydro-N-acetylmuramic acid kinase (EC 2.7.1.170). Genes: anmK (EDC54_105142, A0A4R3VP12)
  1,6-anhydro-N-acetyl-beta-muramate + ATP + H2O = N-acetyl-D-muramate 6-phosphate + ADP + H(+) [RHEA:24952]
Member: N-acetylmuramic acid 6-phosphate etherase (EC 4.2.1.126). Genes: murQ (EDC54_111111, A0A4V2VSZ2)
  N-acetyl-D-muramate 6-phosphate + H2O = N-acetyl-D-glucosamine 6-phosphate + (R)-lactate [RHEA:26410]
Member: UDP-N-acetylmuramate L-alanyl-gamma-D-glutamyl-meso-2,6-diaminoheptanedioate ligase (EC 6.3.2.45). Genes: mpl (EDC54_11356, A0A4R3VEB5)
  UDP-N-acetyl-alpha-D-muramate + L-alanyl-gamma-D-glutamyl-meso-2,6-diaminopimelate + ATP = UDP-N-acetyl-alpha-D-muramoyl-L-alanyl-gamma-D-glutamyl-meso-2,6-diaminopimelate + ADP + phosphate + H(+) [RHEA:29563]
